Photosynthesis > photophosphorylation > photosystem II > PS-II complex > oxygen-evolving center (OEC) extrinsic components
Olea europaea, MapMan bin assignment (PLAZA 5.0)

Identifier: 1.1.1.2.2
Parent bin: Photosynthesis > photophosphorylation > photosystem II > PS-II complex
Child terms with annotated genes: Photosynthesis > photophosphorylation > photosystem II > PS-II complex > oxygen-evolving center (OEC) extrinsic components > component OEC33/PsbO (3); Photosynthesis > photophosphorylation > photosystem II > PS-II complex > oxygen-evolving center (OEC) extrinsic components > component OEC23/PsbP (3); Photosynthesis > photophosphorylation > photosystem II > PS-II complex > oxygen-evolving center (OEC) extrinsic components > component OEC16/PsbQ (1)

Photosynthesis > photophosphorylation > photosystem II > PS-II complex > oxygen-evolving center (OEC) extrinsic components > component OEC33/PsbO (3):
- Oeu043825.2
- Oeu032914.1
- Oeu023280.2

Photosynthesis > photophosphorylation > photosystem II > PS-II complex > oxygen-evolving center (OEC) extrinsic components > component OEC23/PsbP (3):
- Oeu012357.1
- Oeu056847.1
- Oeu056845.1

Photosynthesis > photophosphorylation > photosystem II > PS-II complex > oxygen-evolving center (OEC) extrinsic components > component OEC16/PsbQ (1):
- Oeu030990.2
